AGORA2 Ruminococcus gauvreauii DSM 19829: Exchange/demand reaction
Organism: Ruminococcus gauvreauii DSM 19829
125 reactions and 114 genes.

- ATP + H2O => ADP + H+ + phosphate in the cytosol. Demand for ATP, Cytosolic, no gene assigned.
- => DNA replication in the cytosol. DNA replication, encoded by (g.207264.CDS.905 or g.207264.CDS.2014) and g.207264.CDS.2421 and g.207264.CDS.3335 and g.207264.CDS.305 and g.207264.CDS.2964 and g.207264.CDS.1245 and unknown gene and (g.207264.CDS.1995 or g.207264.CDS.2275) and g.207264.CDS.1410 and (g.207264.CDS.2110 or g.207264.CDS.400) and g.207264.CDS.1772 and g.207264.CDS.1637 and unknown gene and g.207264.CDS.2107 and g.207264.CDS.2188 and g.207264.CDS.1139 and g.207264.CDS.1193 and (g.207264.CDS.2147 or g.207264.CDS.1648) and (g.207264.CDS.2349 or g.207264.CDS.1819) and g.207264.CDS.1126 and g.207264.CDS.3634 and unknown gene and (g.207264.CDS.611 or g.207264.CDS.1965 or g.207264.CDS.864).
- => Protein biosynthesis in the cytosol. Protein biosynthesis, encoded by g.207264.CDS.1636 and g.207264.CDS.2076 and g.207264.CDS.1867 and g.207264.CDS.480 and (g.207264.CDS.1584 or g.207264.CDS.165) and unknown gene and g.207264.CDS.1500 and g.207264.CDS.1697 and g.207264.CDS.204 and g.207264.CDS.2577 and g.207264.CDS.3669 and g.207264.CDS.2196 and g.207264.CDS.2372 and g.207264.CDS.1826 and g.207264.CDS.2218 and g.207264.CDS.1380 and g.207264.CDS.1746 and g.207264.CDS.1452 and g.207264.CDS.1975 and g.207264.CDS.2734 and unknown gene and g.207264.CDS.1650 and unknown gene and g.207264.CDS.3427 and g.207264.CDS.718 and g.207264.CDS.1014 and g.207264.CDS.2428 and g.207264.CDS.402 and g.207264.CDS.1603 and g.207264.CDS.566 and g.207264.CDS.1980 and g.207264.CDS.3857 and g.207264.CDS.623 and unknown gene and (g.207264.CDS.3613 or g.207264.CDS.743) and g.207264.CDS.1926 and g.207264.CDS.1894 and g.207264.CDS.1393 and g.207264.CDS.3856 and g.207264.CDS.1822 and g.207264.CDS.1616 and g.207264.CDS.1167 and unknown gene and g.207264.CDS.1408 and g.207264.CDS.734 and g.207264.CDS.1370 and (g.207264.CDS.2502 or g.207264.CDS.590) and g.207264.CDS.1612 and g.207264.CDS.1294 and g.207264.CDS.1435 and g.207264.CDS.1327 and g.207264.CDS.1700 and g.207264.CDS.1779 and g.207264.CDS.1117 and g.207264.CDS.1763 and g.207264.CDS.2368 and g.207264.CDS.1026 and g.207264.CDS.953 and g.207264.CDS.1509 and g.207264.CDS.1321 and g.207264.CDS.1262 and g.207264.CDS.2049 and g.207264.CDS.2690 and g.207264.CDS.1501 and g.207264.CDS.1032 and g.207264.CDS.1729 and g.207264.CDS.852 and g.207264.CDS.1859 and g.207264.CDS.1622 and g.207264.CDS.1464 and g.207264.CDS.1719 and g.207264.CDS.1165 and g.207264.CDS.1108 and g.207264.CDS.1122 and g.207264.CDS.1665 and g.207264.CDS.1483 and g.207264.CDS.2044.
- => RNA transcription in the cytosol. RNA transcription, encoded by unknown gene and (g.207264.CDS.738 or g.207264.CDS.2808) and g.207264.CDS.2657 and g.207264.CDS.2246 and (g.207264.CDS.1209 or g.207264.CDS.3419) and g.207264.CDS.2861 and unknown gene and g.207264.CDS.3179 and g.207264.CDS.1735 and g.207264.CDS.2977 and g.207264.CDS.1971 and unknown gene and g.207264.CDS.2945.
Boundary reactions, cytosol, leaves the system: 4-Hydroxy-benzyl alcohol; 5-Methylthio-D-ribose; L-homocysteine; teichuronic acid (GlcA + GalNac, 45 repeating unit).
Boundary reactions, cytosol, both ways: 4,5-dihydroxy-2,3-pentanedione; Produced biomass; Peptidoglycan polymer (n-1 subunits).
Boundary reactions, extracellular space, both ways: 1,2-Diacyl-sn-glycerol (dioctadecanoyl, n-C18:0); 2-Demethylmenaquinone 8; 2-Hydroxyphenylacetate; 3-methyl-2-oxopentanoate; L-cysteate(1-); Acetate; Acetaldehyde; N-acetyl-D-glucosamine; Adenosylcobalamin; L-alanyl-L-aspartate; L-alanyl-L-glutamine; L-alanyl-L-glutamate; L-alanylglycine; L-alanyl-L-histidine; L-alanyl-L-leucine; L-alanyl-L-threonine; L-arabinose; Arbutin; Biotin; Butyrate; butanesulfonate; benzoate; Benzamide; calcium(2+); Cob(I)alamin; Cob(II)alamin; Cadmium; cellobiose; L-cysteinylglycine; Chloride; Carbon dioxide; Co2+; chromate; Cu2+; 2-deoxy-D-ribose; Ethanolamine; ethanesulfonate; Ethanol; Fe2+; Fe3+; Formate; D-Fructose; D-Galactose; galactitol; D-Glucosamine; D-glucose; L-glutamine; L-glutamate; Glycyl-L-asparagine; Glycyl-L-aspartate; glycine betaine; Glycerol 3-phosphate; Gly-Cys; Glycyl-L-glutamine; Glycyl-L-glutamate; Glycylleucine; Glycyl-L-methionine; Glycylphenylalanine; Glycylproline; Glycyl-L-tyrosine; Guanine; proton; Water; hexanesulfonate; Hg2+; Hypoxanthine; L-isoleucine; Isethionic acid; potassium; D-lactate; L-leucine; Maltose; Maltohexaose; maltotriose; D-Mannose; Melibiose; L-methionyl-L-alanine; magnesium; Mn2+; D-Mannitol; 3-(n-Morpholino)Propanesulfonic Acid; Menaquinone 7; methanesulfonate; Sodium; Nicotinate; Ammonium; Nitrite; O2; octadecanoate (n-C18:0); Lead; L-phenylalanine; Protoheme; hydrogenphosphate; Diphosphate; L-proline; Putrescine; Ubiquinone-8; D-ribose; Riboflavin; Salicin; D-glucitol; Siroheme; sulfate; Spermidine; Succinate; Sucrose; sulfoacetate; Taurine; L-threonine; Trehalose; L-tyrosine; L-valine; aldehydo-D-xylose; Zinc.